# Teichoic acid biosynthesis - Mesorhizobium opportunistum
KEGG pathway mop00552
Organism: Mesorhizobium opportunistum (Prokaryotes > Bacteria > Alphaproteobacteria > Mesorhizobium)
The steps and any description are KEGG's general ones. This genome's genes are matched to them by orthology.
Class: Metabolism > Glycan biosynthesis and metabolism

## Reactions
  di-trans,poly-cis-Undecaprenyl diphosphate => di-trans,poly-cis-Undecaprenyl phosphate. di-trans,poly-cis-Undecaprenyl diphosphate + H2O <=> di-trans,poly-cis-Undecaprenyl phosphate + Orthophosphate (R05627, EC 3.6.1.27). Catalysed by undecaprenyl-diphosphatase: Mesop_0791, Mesop_4751; undecaprenyl-diphosphatase: Mesop_0833.
